A KEGG organism pathway
Organism: Poseidonibacter parvus (Prokaryotes > Bacteria > Campylobacterota > Poseidonibacter)
The steps and any description are KEGG's general ones. This genome's genes are matched to them by orthology.

Interactions and regulation (reference wiring, genes placed by orthology):
* LPB137_00960 [luxS] is linked to R-THMF (relation type not given).

Genes:
* LPB137_00960: S-ribosylhomocysteine lyase [K07173; EC 4.4.1.21]
* LPB137_04270: anthranilate synthase component I [K01657; EC 4.1.3.27]
* LPB137_11790: aminodeoxychorismate/anthranilate synthase component II [K01658; EC 4.1.3.27]
* LPB137_11835: hypothetical protein [K12990; EC 2.4.1.-]
* LPB137_12555: 3-deoxy-7-phosphoheptulonate synthase [K01626; EC 2.5.1.54]
* LPB137_02185: branched chain amino acid ABC transporter substrate-binding protein [K01999]
* LPB137_05905: hypothetical protein [K01999]
* LPB137_06290: branched-chain amino acid ABC transporter substrate-binding protein [K01999]
* LPB137_02190: branched-chain amino acid ABC transporter permease [K01997]
* LPB137_06295: branched-chain amino acid ABC transporter permease [K01997]
* LPB137_06300: branched-chain amino acid ABC transporter permease [K01998]
* LPB137_02195: branched-chain amino acid ABC transporter permease [K01998]
* LPB137_02200: ABC transporter ATP-binding protein [K01995]
* livG (LPB137_06305): high-affinity branched-chain amino acid ABC transporter ATP-binding protein LivG [K01995]
* LPB137_06310: ABC transporter ATP-binding protein [K01996]
* LPB137_02205: ABC transporter ATP-binding protein [K01996]
* LPB137_13000: hypothetical protein [K20276]
* LPB137_00850: GTP cyclohydrolase II [K01497; EC 3.5.4.25]
* LPB137_07105: GTP cyclohydrolase II [K01497; EC 3.5.4.25]
* LPB137_01930: riboflavin biosynthesis protein RibD [K11752; EC 3.5.4.26, 1.1.1.193]
* LPB137_01035: peptide ABC transporter substrate-binding protein [K02035]
* LPB137_12830: hypothetical protein [K02035]
* LPB137_12590: peptide ABC transporter permease [K02033]
* LPB137_09370: ABC transporter permease [K02034]
* LPB137_11690: ABC transporter ATP-binding protein [K02031]
* LPB137_03535: peptide ABC transporter ATP-binding protein [K02032]
* LPB137_10660: membrane protein insertase YidC [K03217]
* LPB137_11635: preprotein translocase subunit SecE [K03073]
* LPB137_13700: preprotein translocase subunit SecG [K03075]
* LPB137_04610: preprotein translocase subunit SecY [K03076]
* LPB137_02840: preprotein translocase subunit YajC [K03210]
* LPB137_08625: preprotein translocase subunit SecA [K03070; EC 7.4.2.8]
* LPB137_09395: signal recognition particle-docking protein FtsY [K03110]
* LPB137_11415: signal recognition particle protein [K03106; EC 3.6.5.4]

The pathway described above: Quorum sensing - Poseidonibacter parvus
KEGG pathway alp02024
Class: Cellular Processes > Cellular community - prokaryotes
